# Vesicle trafficking > post-Golgi trafficking > clathrin coated vesicle (CCV) machinery > AP-2 cargo adaptor complex > small subunit sigma (AP2S)

Organism: Triticum turgidum
Source: MapMan bin assignment (PLAZA 5.0)

Genes assigned to this bin (1):
- TRITD5Av1G076720

Identifier: 22.3.1.3.4
Parent bin: Vesicle trafficking > post-Golgi trafficking > clathrin coated vesicle (CCV) machinery > AP-2 cargo adaptor complex
